# Nucleotide metabolism > purines > catabolism > NSH1-NSH2 nucleoside hydrolase heterodimer > component NSH1

Organism: Triticum aestivum
Source: MapMan bin assignment (PLAZA 5.0)

Genes assigned to this bin (6):
- LOC123107096 (probable uridine nucleosidase 2)
- LOC123152926 (probable uridine nucleosidase 1)
- LOC123155787 (probable uridine nucleosidase 1)
- LOC123163831 (probable uridine nucleosidase 1)
- LOC123180150 (probable uridine nucleosidase 2)
- LOC123188590 (probable uridine nucleosidase 2)

Identifier: 6.1.5.3.1
Parent bin: Nucleotide metabolism > purines > catabolism > NSH1-NSH2 nucleoside hydrolase heterodimer
